Hydrogen sulfide biosynthesis in Methylobacterium currus

Class: Sulfur metabolism. Proteins placed by automatic annotation (unreviewed entries).

Sub-pathway: sulfite from sulfate
Step 1 of 3: sulfate adenylyltransferase (EC 2.7.7.4). Genes: cysD (DA075_27055, A0A2R4WRE0)
  sulfate + ATP + H(+) = adenosine 5'-phosphosulfate + diphosphate [RHEA:18133]
Step 1 of 3: sulfate adenylyltransferase (EC 2.7.7.4); adenylyl-sulfate kinase (EC 2.7.1.25). Genes: cysN (DA075_27050, A0A2R4WRC4)
  sulfate + ATP + H(+) = adenosine 5'-phosphosulfate + diphosphate [RHEA:18133]
  adenosine 5'-phosphosulfate + ATP = 3'-phosphoadenylyl sulfate + ADP + H(+) [RHEA:24152]
Step 2 of 3: adenylyl-sulfate kinase (EC 2.7.1.25). Genes: cysC (DA075_15940, A0A2R4WL39)
  adenosine 5'-phosphosulfate + ATP = 3'-phosphoadenylyl sulfate + ADP + H(+) [RHEA:24152]

Sub-pathway: hydrogen sulfide from sulfite (NADPH route)
Step 1 of 1: assimilatory sulfite reductase (NADPH) (EC 1.8.1.2). Genes: DA075_27070 (A0A2R4WRC8), cysI (DA075_27075, A0A2R4WRD1)
  hydrogen sulfide + 3 NADP(+) + 3 H2O = sulfite + 3 NADPH + 4 H(+) [RHEA:13801]
